One subsystem of EMBL GEMs Wohlfahrtiimonas larvae kbl006, a genome-scale metabolic model of Wohlfahrtiimonas larvae kbl006: 10 reactions and 11 genes.
The model file names no subsystems; reactions are grouped by the subsystem or pathway that their identifiers have in BiGG, VMH, KEGG or MetaCyc, so a group may be only a fragment of its pathway.

reaction | equation | compartment | EC | gene rule | PMID
D-serine dehydrogenase | NADP+ + D-Serine <=> 2-Aminomalonate semialdehyde + H+ + NADPH | cytosol | - | WP_077926494.1 | -
L-serine dehydrogenase | NADP+ + L-Serine <=> 2-Aminomalonate semialdehyde + H+ + NADPH | cytosol | 1.1.1.276 | WP_077924749.1 or WP_077926494.1 | -
Glycerate kinase | ATP + (R)-Glycerate => D-Glycerate 2-phosphate + ADP + H+ | cytosol | 2.7.1.31 | WP_077925803.1 | -
Phosphoglycerate dehydrogenase | 3-Phospho-D-glycerate + NAD+ => 3-Phosphohydroxypyruvate + H+ + NADH | cytosol | 1.1.1.95 | WP_077925088.1 | -
Phosphoserine transaminase | 3-Phosphohydroxypyruvate + L-Glutamate => 2-Oxoglutarate + O-Phospho-L-serine | cytosol | 2.6.1.52 | WP_077924742.1 | -
Phosphoserine phosphatase (L-serine) | H2O + O-Phospho-L-serine => Phosphate + L-Serine | cytosol | 3.1.3.3 | WP_077925686.1 | -
Glycine hydroxymethyltransferase, reversible | L-Serine + 5,6,7,8-Tetrahydrofolate <=> Glycine + H2O + 5,10-Methylenetetrahydrofolate | cytosol | 2.1.2.1 | WP_077926408.1 | -
Glycine C-acetyltransferase | Acetyl-CoA + Glycine <=> L-2-Amino-3-oxobutanoate + CoA | cytosol | 2.3.1.37 | - | -
L-serine deaminase | L-Serine => Ammonium + Pyruvate | cytosol | 4.3.1.19 | WP_077925939.1 or WP_077926646.1 | -
Sarcosine oxidase | H2O + O2 + Sarcosine => Formaldehyde + Glycine + Hydrogen peroxide | cytosol | 1.5.3.1 | WP_077925830.1 or WP_077926477.1 | -

Subsystem: Glycine and Serine Metabolism